L-arginine biosynthesis in Alkalibacterium pelagium

Class: Amino-acid biosynthesis. Proteins placed by automatic annotation (unreviewed entries).

Sub-pathway: N(2)-acetyl-L-ornithine from L-glutamate
Step 1 of 4: amino-acid N-acetyltransferase (EC 2.3.1.1); glutamate N-acetyltransferase (EC 2.3.1.35). Genes: argJ (SAMN04488099_11218, A0A1H7MLL6)
  L-glutamate + acetyl-CoA = N-acetyl-L-glutamate + CoA + H(+) [RHEA:24292]
  N(2)-acetyl-L-ornithine + L-glutamate = N-acetyl-L-glutamate + L-ornithine [RHEA:15349]
Step 2 of 4: acetylglutamate kinase (EC 2.7.2.8). Genes: argB (SAMN04488099_11219, A0A1H7MLK7)
  N-acetyl-L-glutamate + ATP = N-acetyl-L-glutamyl 5-phosphate + ADP [RHEA:14629]
Step 3 of 4: N-acetyl-gamma-glutamyl-phosphate reductase (EC 1.2.1.38). Genes: argC (SAMN04488099_11217, A0A1H7MMV0)
  N-acetyl-L-glutamate 5-semialdehyde + phosphate + NADP(+) = N-acetyl-L-glutamyl 5-phosphate + NADPH + H(+) [RHEA:21588]
Step 4 of 4: acetylornithine transaminase (EC 2.6.1.11). Genes: argD (SAMN04488099_11220, A0A1H7MMY0)
  N(2)-acetyl-L-ornithine + 2-oxoglutarate = N-acetyl-L-glutamate 5-semialdehyde + L-glutamate [RHEA:18049]

Sub-pathway: carbamoyl phosphate from bicarbonate
Step 1 of 1: carbamoyl-phosphate synthase (glutamine-hydrolyzing) (EC 6.3.5.5). Genes: carA (SAMN04488099_102194, A0A1H7GLR8)
  hydrogencarbonate + L-glutamine + 2 ATP + H2O = carbamoyl phosphate + L-glutamate + 2 ADP + phosphate + 2 H(+) [RHEA:18633]
  L-glutamine + H2O = L-glutamate + NH4(+) [RHEA:15889]
Step 1 of 1: carbamoyl-phosphate synthase (glutamine-hydrolyzing) (EC 6.3.5.5); carbamoyl-phosphate synthase (ammonia) (EC 6.3.4.16). Genes: carB (SAMN04488099_102193, A0A1H7GJV2)
  hydrogencarbonate + L-glutamine + 2 ATP + H2O = carbamoyl phosphate + L-glutamate + 2 ADP + phosphate + 2 H(+) [RHEA:18633]
  hydrogencarbonate + NH4(+) + 2 ATP = carbamoyl phosphate + 2 ADP + phosphate + 2 H(+) [RHEA:18029]

Sub-pathway: L-arginine from L-ornithine and carbamoyl phosphate
Step 2 of 3: argininosuccinate synthase (EC 6.3.4.5). Genes: argG (SAMN04488099_11216, A0A1H7ML69)
  L-citrulline + L-aspartate + ATP = 2-(N(omega)-L-arginino)succinate + AMP + diphosphate + H(+) [RHEA:10932]
Step 3 of 3: argininosuccinate lyase (EC 4.3.2.1). Genes: argH (SAMN04488099_11222, A0A1H7MLV1)
  2-(N(omega)-L-arginino)succinate = fumarate + L-arginine [RHEA:24020]

Not placed at a step:
Other members. Genes: argR (SAMN04488099_10869, A0A1H7KWF7), argR (SAMN04488099_11359, A0A1H7N2L6)
